Pathway: Pentose phosphate pathway - Firmicutes bacterium ASF500
KEGG pathway fbs00030
Organism: Firmicutes bacterium ASF500 (Prokaryotes > Bacteria > other Bacillota > unclassified Bacillota)
Derived from the reference map by orthology, which does not show that the pathway is active here.
Only part of this genome's gene assignments is listed here.
Class: Metabolism > Carbohydrate metabolism

The pentose phosphate pathway is a process of glucose turnover that produces NADPH as reducing equivalents and pentoses as essential parts of nucleotides. There are two different phases in the pathway. One is irreversible oxidative phase in which glucose-6P is converted to ribulose-5P by oxidative decarboxylation, and NADPH is generated. The other is reversible non-oxidative phase in which phosphorylated sugars are interconverted to generate xylulose-5P, ribulose-5P, and ribose-5P. Phosphoribosyl pyrophosphate (PRPP) formed from ribose-5P is an activated compound used in the biosynthesis of histidine and purine/pyrimidine nucleotides. This pathway map also shows the Entner-Doudoroff pathway where 6-P-gluconate is dehydrated and then cleaved into pyruvate and glyceraldehyde-3P.

## Pentose phosphate pathway (Pentose phosphate cycle) (module M00004, partly present)
Step 1: beta-D-Glucose 6-phosphate => D-Glucono-1,5-lactone 6-phosphate. Reaction R02736 or R10907.
Step 2: D-Glucono-1,5-lactone 6-phosphate => 6-Phospho-D-gluconate. Reaction R02035.
Step 3: 6-Phospho-D-gluconate => D-Ribulose 5-phosphate. Reaction R01528 or R10221.
Step 4: D-Ribulose 5-phosphate <=> D-Xylulose 5-phosphate (R01529, EC 5.1.3.1). Catalysed by ribulose-phosphate 3-epimerase: rpe (N510_001668).
Step 5: From the product of step 3: D-Ribulose 5-phosphate <=> D-Ribose 5-phosphate. D-Ribose 5-phosphate <=> D-Ribulose 5-phosphate (R01056, EC 5.3.1.6). Catalysed by ribose 5-phosphate isomerase B: ywlF (N510_002405).
Step 6: D-Ribose 5-phosphate + D-Xylulose 5-phosphate <=> Sedoheptulose 7-phosphate + D-Glyceraldehyde 3-phosphate. Sedoheptulose 7-phosphate + D-Glyceraldehyde 3-phosphate <=> D-Ribose 5-phosphate + D-Xylulose 5-phosphate (R01641, EC 2.2.1.1). Catalysed by transketolase: aptA (N510_001547), aptB (N510_001548).
Step 7: Sedoheptulose 7-phosphate + D-Glyceraldehyde 3-phosphate <=> D-Erythrose 4-phosphate + D-Fructose 6-phosphate. Reaction R08575.
Step 8: D-Erythrose 4-phosphate + D-Xylulose 5-phosphate <=> D-Fructose 6-phosphate + D-Glyceraldehyde 3-phosphate. D-Fructose 6-phosphate + D-Glyceraldehyde 3-phosphate <=> D-Erythrose 4-phosphate + D-Xylulose 5-phosphate (R01067, EC 2.2.1.1). Catalysed by transketolase: aptA, aptB.
Step 9: D-Fructose 6-phosphate <=> alpha-D-Glucose 6-phosphate. alpha-D-Glucose 6-phosphate <=> D-Fructose 6-phosphate (R13199, EC 5.3.1.9). Catalysed by glucose-6-phosphate isomerase: pgi (N510_001158).
Step 10: alpha-D-Glucose 6-phosphate <=> beta-D-Glucose 6-phosphate (R02739, EC 5.3.1.9). Catalysed by glucose-6-phosphate isomerase: pgi.

## Formaldehyde assimilation, ribulose monophosphate pathway (module M00345, partly present)
Step 1: D-Ribulose 5-phosphate + Formaldehyde <=> D-arabino-Hex-3-ulose 6-phosphate. Reaction R05338.
Step 2: D-arabino-Hex-3-ulose 6-phosphate <=> D-Fructose 6-phosphate. Reaction R05339.
Step 3: D-Fructose 6-phosphate => D-Fructose 1,6-bisphosphate. ATP + D-Fructose 6-phosphate <=> ADP + D-Fructose 1,6-bisphosphate (R00756, EC 2.7.1.11). Catalysed by 6-phosphofructokinase 1: pfkA (N510_001628); ATP-dependent phosphofructokinase / diphosphate-dependent phosphofructokinase: pfp (N510_000408).
Step 4: D-Fructose 1,6-bisphosphate <=> D-Glyceraldehyde 3-phosphate. D-Fructose 1,6-bisphosphate <=> Glycerone phosphate + D-Glyceraldehyde 3-phosphate (R01068, EC 4.1.2.13). Catalysed by fructose-bisphosphate aldolase, class II: fba (N510_000404).

## Further reactions
- D-Ribose 5-phosphate <=> 5-Phospho-alpha-D-ribose 1-diphosphate. ATP + D-Ribose 5-phosphate <=> AMP + 5-Phospho-alpha-D-ribose 1-diphosphate (R01049, EC 2.7.6.1). Catalysed by ribose-phosphate pyrophosphokinase: prs_2 (N510_002262).
- D-Fructose 6-phosphate <=> D-Fructose 1,6-bisphosphate. Diphosphate + D-Fructose 6-phosphate <=> Orthophosphate + D-Fructose 1,6-bisphosphate (R00764, EC 2.7.1.90). Catalysed by ATP-dependent phosphofructokinase / diphosphate-dependent phosphofructokinase: pfp.
- alpha-D-Glucose 6-phosphate <=> beta-D-Fructose 6-phosphate (R02740, EC 5.3.1.9). Catalysed by glucose-6-phosphate isomerase: pgi.
- alpha-D-Ribose 1-phosphate <=> D-Ribose 5-phosphate (R01057, EC 5.4.2.2). Catalysed by phosphoglucomutase: pgcA (N510_002341).
- 2-Deoxy-D-ribose 5-phosphate <=> D-Glyceraldehyde 3-phosphate. 2-Deoxy-D-ribose 5-phosphate <=> D-Glyceraldehyde 3-phosphate + Acetaldehyde (R01066, EC 4.1.2.4). Catalysed by deoxyribose-phosphate aldolase: deoC (N510_000714).

## Modules complete in this genome
- PRPP biosynthesis, ribose-5P => PRPP (M00005)
